EMBL GEMs Marinilactibacillus piezotolerans Marseille P2378: Folate Metabolism
Organism: Marinilactibacillus piezotolerans Marseille P2378
9 reactions and 8 genes.
The model file names no subsystems; reactions are grouped by the subsystem or pathway that their identifiers have in BiGG, VMH, KEGG or MetaCyc, so a group may be only a fragment of its pathway.

- 7,8-Dihydrofolate + Nicotinamide adenine dinucleotide phosphate ⇌ Nicotinamide adenine dinucleotide phosphate - reduced + Folate in the cytosol. Dihydrofolate reductase, encoded by WP_080146429.1.
- ATP + Formate + 5,6,7,8-Tetrahydrofolate → 10-Formyltetrahydrofolate + ADP + Phosphate in the cytosol. Formate-tetrahydrofolate ligase (EC 6.3.4.3), encoded by WP_080145743.1.
- H2O + 5,10-Methenyltetrahydrofolate ⇌ 10-Formyltetrahydrofolate + H+ in the cytosol. Methenyltetrahydrofolate cyclohydrolase (EC 3.5.4.9), encoded by WP_080145741.1 or WP_080145742.1.
- Glycolaldehyde + H2O + Nicotinamide adenine dinucleotide → Glycolate + 2 H+ + Nicotinamide adenine dinucleotide - reduced in the cytosol. Glycolaldehyde dehydrogenase (EC 1.2.1.21), encoded by WP_080145882.1.
- Glycine + Nicotinamide adenine dinucleotide + 5,6,7,8-Tetrahydrofolate → CO2 + 5,10-Methylenetetrahydrofolate + Nicotinamide adenine dinucleotide - reduced + Ammonium in the cytosol. Glycine Cleavage System (EC 2.1.2.10), encoded by WP_080146801.1.
- 5,10-Methylenetetrahydrofolate + Nicotinamide adenine dinucleotide phosphate ⇌ 5,10-Methenyltetrahydrofolate + Nicotinamide adenine dinucleotide phosphate - reduced in the cytosol. Methylenetetrahydrofolate dehydrogenase (NADP) (EC 1.5.1.5), encoded by WP_080145741.1.
- H2O + 5,10-Methenyltetrahydrofolate → 5-Formyltetrahydrofolate + H+ in the cytosol. Tetrahydrofolate aminomethyltransferase (EC 2.1.2.10), encoded by WP_080145623.1.
- 5-Formyltetrahydrofolate + H+ → H2O + 5,10-Methenyltetrahydrofolate in the cytosol. Aminomethyltransferase (EC 2.1.2.10), encoded by WP_080145740.1.
- 5,10-Methylenetetrahydrofolate + Nicotinamide adenine dinucleotide → 5,10-Methenyltetrahydrofolate + Nicotinamide adenine dinucleotide - reduced in the cytosol. Methylenetetrahydrofolate dehydrogenase  NAD (EC 1.5.1.15), encoded by WP_080145741.1.

Genes: WP_080146429.1, WP_080145740.1, WP_080145743.1, WP_080145882.1, WP_080146801.1, WP_080145741.1, WP_080145742.1, WP_080145623.1